D-ribose degradation in Bos taurus

Class: Carbohydrate metabolism. Proteins placed by automatic annotation (unreviewed entries).

Sub-pathway: D-ribose 5-phosphate from beta-D-ribopyranose
Step 2 of 2: ribokinase (EC 2.7.1.15). Genes: RBKS (E1BJH7)
  D-ribose + ATP = D-ribose 5-phosphate + ADP + H(+) [RHEA:13697]
